Clusters of the STRING functional association network
Organism: Malus domestica

Cation/H+ exchanger, and Universal stress protein A family: DVH24_028459, DVH24_037439, DVH24_037235, DVH24_025497, DVH24_012632, DVH24_025228, DVH24_028883, DVH24_019986, DVH24_019357, DVH24_019987, DVH24_019673, DVH24_004465, DVH24_027345, DVH24_027291, DVH24_041730, DVH24_027292, DVH24_041721, DVH24_041731, DVH24_014325, DVH24_031536, DVH24_031765, DVH24_032042, DVH24_020313, DVH24_035429, DVH24_020933, DVH24_015863, DVH24_015864, DVH24_024392, DVH24_014289, DVH24_008168, DVH24_016121, DVH24_008046, DVH24_024387, DVH24_024386, DVH24_024627, DVH24_010531, DVH24_010527, DVH24_011339, DVH24_002588, DVH24_037961, DVH24_000727, DVH24_002669, DVH24_038393, DVH24_038385, DVH24_038392, DVH24_002660, DVH24_006495, DVH24_006555, DVH24_006494, DVH24_006571, DVH24_006492, DVH24_006490, DVH24_014593, DVH24_022904, DVH24_022903, DVH24_022902, DVH24_022670, DVH24_023325
Cation/H+ exchanger, and Universal stress protein A family: DVH24_037439, DVH24_037235, DVH24_025497, DVH24_025228, DVH24_028883, DVH24_019357, DVH24_027345, DVH24_027291, DVH24_041730, DVH24_027292, DVH24_041721, DVH24_041731, DVH24_014325, DVH24_031765, DVH24_035429, DVH24_020933, DVH24_015863, DVH24_015864, DVH24_024392, DVH24_016121, DVH24_024387, DVH24_024386, DVH24_011339, DVH24_002588, DVH24_002669, DVH24_038385, DVH24_038392, DVH24_002660, DVH24_006495, DVH24_006494, DVH24_006571, DVH24_006492, DVH24_006490, DVH24_022904, DVH24_022903, DVH24_022902, DVH24_023325
Universal stress protein A family, and Sodium/solute symporter superfamily: DVH24_037235, DVH24_019357, DVH24_027345, DVH24_027292, DVH24_041721, DVH24_031765, DVH24_035429, DVH24_020933, DVH24_024392, DVH24_002588, DVH24_002669, DVH24_038392, DVH24_002660, DVH24_006495, DVH24_006494, DVH24_006492, DVH24_022904, DVH24_022903, DVH24_022902, DVH24_023325
Mixed, incl. Universal stress protein A-like protein, plant, and Ydr279p protein family (RNase H2 complex component) wHTH domain: DVH24_037235, DVH24_019357, DVH24_041721, DVH24_031765, DVH24_035429, DVH24_020933, DVH24_024392, DVH24_038392, DVH24_022902, DVH24_023325
Universal stress protein A family, and Sodium/solute symporter superfamily: DVH24_019357, DVH24_035429, DVH24_024392, DVH24_038392, DVH24_022902
Universal stress protein A family, and Rubber elongation factor: DVH24_027345, DVH24_027292, DVH24_002669, DVH24_002660, DVH24_006495, DVH24_006494
Cation/H+ exchanger: DVH24_037439, DVH24_025228, DVH24_041730, DVH24_041731, DVH24_014325, DVH24_015863, DVH24_016121, DVH24_024387, DVH24_024386, DVH24_011339, DVH24_038385, DVH24_006571, DVH24_006490
Sodium/solute symporter superfamily: DVH24_041730, DVH24_041731, DVH24_015863, DVH24_016121, DVH24_024387, DVH24_024386, DVH24_011339, DVH24_006490
Mixed, incl. GUCT (NUC152) domain, and Helicase conserved C-terminal domain: DVH24_030758, DVH24_012663, DVH24_029179, DVH24_041972, DVH24_024636
Mixed, incl. K(+) efflux antiporter 4/5/6-like, and TrkA-N domain: DVH24_012632, DVH24_019673, DVH24_004465, DVH24_031536, DVH24_032042, DVH24_020313, DVH24_014289, DVH24_008046, DVH24_024627, DVH24_010531, DVH24_037961, DVH24_000727, DVH24_006555, DVH24_014593, DVH24_022670
TrkA-N domain, and K(+) efflux antiporter 4/5/6-like: DVH24_012632, DVH24_019673, DVH24_004465, DVH24_031536, DVH24_014289, DVH24_024627, DVH24_037961, DVH24_006555, DVH24_014593, DVH24_022670
TrkA-N domain, and CHORD domain: DVH24_031536, DVH24_037961, DVH24_006555, DVH24_014593, DVH24_022670
Mixed, incl. PDDEXK-like family of unknown function, and Protein arginine methyltransferase NDUFAF7: DVH24_025372, DVH24_041282, DVH24_036862, DVH24_016905, DVH24_033367, DVH24_011781, DVH24_000720, DVH24_026799, DVH24_030379, DVH24_001589
PDDEXK-like family of unknown function, and GDSL lipase/esterase: DVH24_041282, DVH24_016905, DVH24_033367, DVH24_011781, DVH24_030379
Mixed, incl. DRM complex, and Methyltransferase domain: DVH24_007250, DVH24_040623, DVH24_035464, DVH24_033559, DVH24_016208, DVH24_010758, DVH24_011812, DVH24_037759, DVH24_006657, DVH24_006732
DRM complex, and Methyltransferase domain: DVH24_040623, DVH24_033559, DVH24_016208, DVH24_011812, DVH24_006732
Mixed, incl. Pollen allergen Ole e 1 family, and Cell maturation: DVH24_037070, DVH24_007284, DVH24_007556, DVH24_037389, DVH24_015499, DVH24_018930, DVH24_021229, DVH24_016734, DVH24_016859, DVH24_019846, DVH24_039334, DVH24_019010, DVH24_019425, DVH24_039916, DVH24_040587, DVH24_040586, DVH24_006164, DVH24_005151, DVH24_004755, DVH24_003418, DVH24_035104, DVH24_009271, DVH24_027258, DVH24_009498, DVH24_034768, DVH24_017246, DVH24_000411, DVH24_006765, DVH24_033596, DVH24_007930, DVH24_024368, DVH24_008971, DVH24_030509, DVH24_011418, DVH24_001303, DVH24_037781, DVH24_002625, DVH24_001509, DVH24_038294, DVH24_004190, DVH24_038010, DVH24_003042, DVH24_017624, DVH24_014422, DVH24_022917, AP2D20
Mixed, incl. Nodulation, and Cell maturation: DVH24_007284, DVH24_007556, DVH24_037389, DVH24_015499, DVH24_039334, DVH24_019010, DVH24_019425, DVH24_040586, DVH24_006164, DVH24_005151, DVH24_035104, DVH24_009271, DVH24_027258, DVH24_009498, DVH24_000411, DVH24_007930, DVH24_030509, DVH24_001303, DVH24_037781, DVH24_002625, DVH24_038294, DVH24_038010, DVH24_017624, DVH24_022917, AP2D20
Mixed, incl. Cell maturation, and Regulator of ribonuclease activity A: DVH24_007284, DVH24_007556, DVH24_039334, DVH24_019425, DVH24_040586, DVH24_006164, DVH24_005151, DVH24_027258, DVH24_000411, DVH24_007930, DVH24_001303, DVH24_037781, DVH24_002625, DVH24_038294, DVH24_017624, DVH24_022917
Mixed, incl. Inositol-polyphosphate 5-phosphatase activity, and Tyrosine-protein kinase, active site: DVH24_007284, DVH24_039334, DVH24_019425, DVH24_040586, DVH24_005151, DVH24_027258, DVH24_001303, DVH24_037781, DVH24_002625, DVH24_017624, DVH24_022917
Root hair cell development, and Expansin: DVH24_027258, DVH24_001303, DVH24_002625, DVH24_017624, DVH24_022917
Mixed, incl. Regulator of ribonuclease activity A, and Pathogenesis-related protein Bet v I family: DVH24_007556, DVH24_006164, DVH24_000411, DVH24_007930, DVH24_038294
Leucine-rich repeat - CC (cysteine-containing) subfamily, and Nodulation: DVH24_019010, DVH24_035104, DVH24_009271, DVH24_009498, DVH24_030509
Mixed, incl. Pollen allergen Ole e 1 family, and Regulation of epidermal cell division: DVH24_021229, DVH24_016734, DVH24_016859, DVH24_019846, DVH24_040587, DVH24_004755, DVH24_003418, DVH24_034768, DVH24_017246, DVH24_006765, DVH24_033596, DVH24_024368, DVH24_011418, DVH24_001509, DVH24_004190, DVH24_003042, DVH24_014422
Mixed, incl. Pollen allergen Ole e 1 family, and Dof zinc finger protein: DVH24_016859, DVH24_019846, DVH24_040587, DVH24_004755, DVH24_003418, DVH24_034768, DVH24_017246, DVH24_006765, DVH24_024368, DVH24_011418, DVH24_001509, DVH24_004190
Mixed, incl. Pollen allergen Ole e 1 family: DVH24_040587, DVH24_003418, DVH24_011418, DVH24_001509, DVH24_004190
Regulation of epidermal cell division: DVH24_021229, DVH24_016734, DVH24_033596, DVH24_003042, DVH24_014422
Mixed, incl. Trichome morphogenesis, and 5-amino-6-(5-phosphoribitylamino)uracil phosphatase activity: DVH24_037016, DVH24_031330, DVH24_025591, DVH24_025601, DVH24_018857, DVH24_018706, DVH24_012286, DVH24_012129, DVH24_012496, DVH24_023712, DVH24_039969, DVH24_019443, DVH24_019691, DVH24_023577, DVH24_005140, DVH24_041472, DVH24_036789, DVH24_036905, DVH24_022202, DVH24_042301, DVH24_031995, DVH24_032075, DVH24_000596, DVH24_020922, DVH24_020268, DVH24_013831, DVH24_024934, DVH24_008341, DVH24_009057, DVH24_011454, DVH24_015360, DVH24_030326, DVH24_004285, DVH24_038489, DVH24_025963, DVH24_022395, DVH24_023189
Mixed, incl. Protein WAVE-DAMPENED 2-like, and Protein BRANCHLESS TRICHOME-like: DVH24_025591, DVH24_025601, DVH24_012286, DVH24_012496, DVH24_039969, DVH24_019691, DVH24_023577, DVH24_041472, DVH24_036789, DVH24_042301, DVH24_032075, DVH24_000596, DVH24_020922, DVH24_020268, DVH24_008341, DVH24_009057, DVH24_015360, DVH24_004285, DVH24_025963
Mixed, incl. Proline-rich nuclear receptor coactivator motif, and Pollen tube: DVH24_025591, DVH24_025601, DVH24_012286, DVH24_012496, DVH24_019691, DVH24_041472, DVH24_000596, DVH24_020922, DVH24_004285, DVH24_025963
Mixed, incl. GH3 family, and Cyclins are a family of proteins that control the progression of cells through the cell cycle by activating cyclin-dependent kinase (Cdk) enzymes.: DVH24_012496, DVH24_041472, DVH24_000596, DVH24_020922, DVH24_004285
Mixed, incl. Proline-rich nuclear receptor coactivator motif, and EF-hand domain pair: DVH24_025591, DVH24_025601, DVH24_012286, DVH24_019691, DVH24_025963
Mixed, incl. Inositol 5-phosphatase, and Phosphatidylinositol 3- and 4-kinase: DVH24_023577, DVH24_042301, DVH24_032075, DVH24_020268, DVH24_009057
Mixed, incl. 5-amino-6-(5-phosphoribitylamino)uracil phosphatase activity, and ABI family: DVH24_037016, DVH24_018857, DVH24_018706, DVH24_023712, DVH24_019443, DVH24_005140, DVH24_036905, DVH24_022202, DVH24_031995, DVH24_013831, DVH24_024934, DVH24_011454, DVH24_030326, DVH24_038489, DVH24_022395
Mixed, incl. 5-amino-6-(5-phosphoribitylamino)uracil phosphatase activity, and Apoptosis inhibitory 5: DVH24_037016, DVH24_018857, DVH24_023712, DVH24_036905, DVH24_022202, DVH24_031995, DVH24_024934, DVH24_011454, DVH24_030326, DVH24_038489
5-amino-6-(5-phosphoribitylamino)uracil phosphatase activity, and Apoptosis inhibitory 5: DVH24_018857, DVH24_036905, DVH24_031995, DVH24_011454, DVH24_030326
MatE: DVH24_027867, DVH24_028186, DVH24_007487, DVH24_015507, DVH24_033702, DVH24_016748, DVH24_033703, DVH24_016751, DVH24_016752, DVH24_012839, DVH24_016756, DVH24_029360, DVH24_030054, DVH24_019089, DVH24_002328, DVH24_002325, DVH24_002323, DVH24_035025, DVH24_003676, DVH24_035024, DVH24_041617, DVH24_037605, DVH24_042232, DVH24_035300, DVH24_020269, DVH24_033390, DVH24_014233, DVH24_007960, DVH24_024688, DVH24_036037, DVH24_024686, DVH24_024685, DVH24_011714, DVH24_001271, DVH24_001342, DVH24_030402, DVH24_017696, DVH24_017695, DVH24_018034, DVH24_023024, DVH24_014420, DVH24_022596
MatE: DVH24_027867, DVH24_007487, DVH24_033702, DVH24_016748, DVH24_033703, DVH24_016751, DVH24_016752, DVH24_012839, DVH24_016756, DVH24_029360, DVH24_030054, DVH24_019089, DVH24_002328, DVH24_002325, DVH24_035025, DVH24_003676, DVH24_035024, DVH24_037605, DVH24_042232, DVH24_035300, DVH24_020269, DVH24_033390, DVH24_014233, DVH24_007960, DVH24_036037, DVH24_024686, DVH24_001271, DVH24_001342, DVH24_030402, DVH24_017696, DVH24_017695, DVH24_018034, DVH24_023024, DVH24_014420
MatE: DVH24_027867, DVH24_007487, DVH24_016748, DVH24_033703, DVH24_016751, DVH24_016752, DVH24_012839, DVH24_016756, DVH24_030054, DVH24_002328, DVH24_002325, DVH24_035025, DVH24_003676, DVH24_035024, DVH24_037605, DVH24_042232, DVH24_020269, DVH24_033390, DVH24_014233, DVH24_007960, DVH24_036037, DVH24_024686, DVH24_001271, DVH24_001342, DVH24_030402, DVH24_023024, DVH24_014420
Multidrug and toxic compound extrusion family, eukaryotic: DVH24_027867, DVH24_007487, DVH24_016748, DVH24_012839, DVH24_016756, DVH24_030054, DVH24_003676, DVH24_037605, DVH24_020269, DVH24_014233, DVH24_001271, DVH24_030402, DVH24_023024
